Organism: Candidatus Schneideria nysicola, genome GCF_019923565.1 (Gammaproteobacteria); 4 of 8 orthologous groups of one pathway present.

- dxs, Deoxyxylulose-5-phosphate synthase (COG1154; EC 2.2.1.7): KEC37_RS01190 (WP_223139285.1, 603 aa)
- pdxA, 4-hydroxy-L-threonine phosphate dehydrogenase PdxA (COG1995; EC 1.1.1.262): KEC37_RS00120 (WP_223139616.1, 344 aa)
- pdxJ, Pyridoxine 5'-phosphate synthase PdxJ (COG0854; EC 2.6.99.2): KEC37_RS00310 (WP_223139781.1, 245 aa)
- pdxH, Pyridoxine/pyridoxamine 5'-phosphate oxidase (COG0259; EC 1.4.3.5): KEC37_RS00055 (WP_223139606.1, 218 aa)
Not found in this genome: PdxB (COG1052), pdxK (COG2240), SNZ1 (COG0214), SNZ2 (COG0311)

Pathway or system: Pyridoxal phosphate biosynthesis.
